Organism: Populus trichocarpa
Source: MapMan bin assignment (PLAZA 5.0)

Genes assigned to this bin (1):
- LOC7463336 (protein DECREASED SIZE EXCLUSION LIMIT 1)

MapMan bin: Cell cycle organisation > mitosis and meiosis > sister chromatid separation > spindle assembly checkpoint machinery > checkpoint protein (TANMEI)
Identifier: 13.3.4.5.7
Parent bin: Cell cycle organisation > mitosis and meiosis > sister chromatid separation > spindle assembly checkpoint machinery
